# Phenylalanine, tyrosine and tryptophan biosynthesis - Herbaspirillum frisingense
KEGG pathway hfr00400
Organism: Herbaspirillum frisingense (Prokaryotes > Bacteria > Betaproteobacteria > Herbaspirillum)
Genes are placed on KEGG's reference pathway by orthology. The organism may not use every step.
Class: Metabolism > Amino acid metabolism

[Phenylalanine biosynthesis, chorismate => phenylpyruvate => phenylalanine (module M00024, complete in this genome)]
1. Chorismate <=> Prephenate (R01715, EC 5.4.99.5). Catalysed by chorismate mutase: aroQ (G5S34_02070); chorismate mutase / prephenate dehydratase: pheA (G5S34_19995).
2. Prephenate => Phenylpyruvate. Prephenate <=> Phenylpyruvate + H2O + CO2 (R01373, EC 4.2.1.51, 4.2.1.91). Catalysed by cyclohexadienyl dehydratase: G5S34_23215; chorismate mutase / prephenate dehydratase: pheA.
3. Phenylpyruvate <=> L-Phenylalanine. L-Phenylalanine + 2-Oxoglutarate <=> Phenylpyruvate + L-Glutamate (R00694, EC 2.6.1.1, 2.6.1.57, 2.6.1.9). Catalysed by aspartate aminotransferase: G5S34_09285; histidinol-phosphate aminotransferase: G5S34_22010, G5S34_24605; aromatic-amino-acid transaminase: G5S34_16895, G5S34_23405.

[Tyrosine biosynthesis, chorismate => HPP => tyrosine (module M00025, complete in this genome)]
1. Chorismate <=> Prephenate. Reaction R01715 (aroQ, pheA), as in step 1 of module M00024.
2. Prephenate <=> 3-(4-Hydroxyphenyl)pyruvate. Prephenate + NAD+ <=> 3-(4-Hydroxyphenyl)pyruvate + CO2 + NADH + H+ (R01728, EC 1.3.1.12). Catalysed by prephenate dehydrogenase: G5S34_19990.
3. 3-(4-Hydroxyphenyl)pyruvate <=> L-Tyrosine. L-Tyrosine + 2-Oxoglutarate <=> 3-(4-Hydroxyphenyl)pyruvate + L-Glutamate (R00734, EC 2.6.1.1, 2.6.1.57, 2.6.1.9). Catalysed by aspartate aminotransferase: G5S34_09285; histidinol-phosphate aminotransferase: G5S34_22010, G5S34_24605; aromatic-amino-acid transaminase: G5S34_16895, G5S34_23405.

[Shikimate pathway, phosphoenolpyruvate + erythrose-4P => chorismate (module M00022, partly present)]
1. Phosphoenolpyruvate + D-Erythrose 4-phosphate => 2-Dehydro-3-deoxy-D-arabino-heptonate 7-phosphate. Reaction R01826. No gene is listed for this step.
2. 2-Dehydro-3-deoxy-D-arabino-heptonate 7-phosphate => 3-Dehydroquinate. 2-Dehydro-3-deoxy-D-arabino-heptonate 7-phosphate <=> 3-Dehydroquinate + Orthophosphate (R03083, EC 4.2.3.4). Catalysed by shikimate kinase / 3-dehydroquinate synthase: aroB (G5S34_22425).
3. 3-Dehydroquinate <=> 3-Dehydroshikimate. 3-Dehydroquinate <=> 3-Dehydroshikimate + H2O (R03084, EC 4.2.1.10). Catalysed by 3-dehydroquinate dehydratase II: aroQ (G5S34_01865).
4. 3-Dehydroshikimate <=> Shikimate. Shikimate + NADP+ <=> 3-Dehydroshikimate + NADPH + H+ (R02413, EC 1.1.1.25). Catalysed by shikimate dehydrogenase: aroE (G5S34_01905).
5. Shikimate => Shikimate 3-phosphate. ATP + Shikimate <=> ADP + Shikimate 3-phosphate (R02412, EC 2.7.1.71). Catalysed by shikimate kinase / 3-dehydroquinate synthase: aroB.
6. Shikimate 3-phosphate <=> 5-O-(1-Carboxyvinyl)-3-phosphoshikimate. Phosphoenolpyruvate + Shikimate 3-phosphate <=> Orthophosphate + 5-O-(1-Carboxyvinyl)-3-phosphoshikimate (R03460, EC 2.5.1.19). Catalysed by 3-phosphoshikimate 1-carboxyvinyltransferase: aroA (G5S34_19985).
7. 5-O-(1-Carboxyvinyl)-3-phosphoshikimate => Chorismate. 5-O-(1-Carboxyvinyl)-3-phosphoshikimate <=> Chorismate + Orthophosphate (R01714, EC 4.2.3.5). Catalysed by chorismate synthase: aroC (G5S34_18105).

[Tryptophan biosynthesis, chorismate => tryptophan (module M00023, partly present)]
1. Chorismate => Anthranilate. Chorismate + Ammonia <=> Anthranilate + Pyruvate + H2O (R00985, EC 4.1.3.27). Catalysed by anthranilate synthase component I: G5S34_21230; anthranilate synthase component II: G5S34_21235. Alternatively: Chorismate + L-Glutamine <=> Anthranilate + Pyruvate + L-Glutamate (R00986, EC 4.1.3.27). Catalysed by anthranilate synthase component I: G5S34_21230; anthranilate synthase component II: G5S34_21235.
2. Anthranilate <=> N-(5-Phospho-D-ribosyl)anthranilate. Reaction R01073. No gene is listed for this step.
3. N-(5-Phospho-D-ribosyl)anthranilate <=> 1-(2-Carboxyphenylamino)-1-deoxy-D-ribulose 5-phosphate (R03509, EC 5.3.1.24). Catalysed by phosphoribosylanthranilate isomerase: G5S34_18065.
4. 1-(2-Carboxyphenylamino)-1-deoxy-D-ribulose 5-phosphate <=> Indoleglycerol phosphate. 1-(2-Carboxyphenylamino)-1-deoxy-D-ribulose 5-phosphate <=> Indoleglycerol phosphate + CO2 + H2O (R03508, EC 4.1.1.48). Catalysed by indole-3-glycerol phosphate synthase: trpC (G5S34_21245).
5. Indoleglycerol phosphate <=> L-Tryptophan. L-Serine + Indoleglycerol phosphate <=> L-Tryptophan + D-Glyceraldehyde 3-phosphate + H2O (R02722, EC 4.2.1.20). Catalysed by tryptophan synthase alpha chain: G5S34_18055; tryptophan synthase beta chain: trpB (G5S34_18060).

[Further reactions]
  Prephenate => L-Arogenate. Oxaloacetate + L-Arogenate <=> L-Aspartate + Prephenate (R01731, EC 2.6.1.57). Catalysed by aromatic-amino-acid transaminase: G5S34_16895, G5S34_23405.
  L-Arogenate => L-Phenylalanine. L-Arogenate <=> L-Phenylalanine + H2O + CO2 (R00691, EC 4.2.1.51, 4.2.1.91). Catalysed by cyclohexadienyl dehydratase: G5S34_23215; chorismate mutase / prephenate dehydratase: pheA.
  Indoleglycerol phosphate <=> Indole. Indoleglycerol phosphate <=> Indole + D-Glyceraldehyde 3-phosphate (R02340, EC 4.2.1.20). Catalysed by tryptophan synthase alpha chain: G5S34_18055; tryptophan synthase beta chain: trpB.
  Indole => L-Tryptophan. L-Serine + Indole <=> L-Tryptophan + H2O (R00674, EC 4.2.1.20). Catalysed by tryptophan synthase alpha chain: G5S34_18055; tryptophan synthase beta chain: trpB.
  L-Phenylalanine => L-Tyrosine. Tetrahydrobiopterin + L-Phenylalanine + Oxygen <=> Dihydrobiopterin + L-Tyrosine + H2O (R01795, EC 1.14.16.1). Catalysed by phenylalanine-4-hydroxylase: G5S34_22840.

[Modules complete in this genome]
  Phenylalanine biosynthesis, chorismate => phenylpyruvate => phenylalanine (M00024)
  Tyrosine biosynthesis, chorismate => HPP => tyrosine (M00025)
